Organism: Malus domestica
Source: PlantRegMap
Method: promoter scan with the factor's binding motif, no further support

Genes with the motif in their promoter (495):
MDP0000076881 MDP0000090454 MDP0000120572 MDP0000120995 MDP0000121023 MDP0000121448 MDP0000122397 MDP0000123003 MDP0000123057 MDP0000123085 MDP0000123958 MDP0000124243 MDP0000124449 MDP0000125095 MDP0000125705 MDP0000126058 MDP0000126135 MDP0000127769 MDP0000127939 MDP0000128372 MDP0000128517 MDP0000128767 MDP0000128935 MDP0000129664 MDP0000129882
MDP0000130177 MDP0000130493 MDP0000133017 MDP0000133203 MDP0000133636 MDP0000134259 MDP0000134946 MDP0000135262 MDP0000135806 MDP0000136052 MDP0000136076 MDP0000136587 MDP0000141653 MDP0000142288 MDP0000144543 MDP0000145032 MDP0000145104 MDP0000145269 MDP0000145521 MDP0000145911 MDP0000146069 MDP0000146116 MDP0000148178 MDP0000148887 MDP0000148985
MDP0000149007 MDP0000149008 MDP0000149863 MDP0000150279 MDP0000150483 MDP0000150887 MDP0000151331 MDP0000151925 MDP0000152076 MDP0000153379 MDP0000155354 MDP0000155745 MDP0000156753 MDP0000156763 MDP0000158077 MDP0000158654 MDP0000159961 MDP0000160720 MDP0000161117 MDP0000161386 MDP0000162266 MDP0000162922 MDP0000163756 MDP0000163852 MDP0000164019
MDP0000164756 MDP0000166068 MDP0000166089 MDP0000166316 MDP0000166790 MDP0000166922 MDP0000166993 MDP0000167288 MDP0000168538 MDP0000168894 MDP0000169497 MDP0000170739 MDP0000171847 MDP0000172827 MDP0000173535 MDP0000174621 MDP0000175246 MDP0000175375 MDP0000175450 MDP0000175610 MDP0000175636 MDP0000176956 MDP0000178799 MDP0000178953 MDP0000179519
MDP0000180291 MDP0000180956 MDP0000181060 MDP0000181081 MDP0000182886 MDP0000184140 MDP0000184867 MDP0000185661 MDP0000185766 MDP0000186207 MDP0000186321 MDP0000186613 MDP0000186821 MDP0000186866 MDP0000186921 MDP0000187047 MDP0000188515 MDP0000188813 MDP0000189148 MDP0000190279 MDP0000190587 MDP0000190809 MDP0000191432 MDP0000192092 MDP0000192363
MDP0000193532 MDP0000193700 MDP0000194666 MDP0000195573 MDP0000196573 MDP0000196639 MDP0000198561 MDP0000199532 MDP0000199598 MDP0000199795 MDP0000200718 MDP0000200882 MDP0000201190 MDP0000203478 MDP0000204301 MDP0000204736 MDP0000205054 MDP0000205322 MDP0000206386 MDP0000206810 MDP0000208046 MDP0000208817 MDP0000209790 MDP0000210279 MDP0000211516
MDP0000212114 MDP0000212441 MDP0000212442 MDP0000213327 MDP0000214252 MDP0000215569 MDP0000216553 MDP0000216765 MDP0000217158 MDP0000217236 MDP0000217461 MDP0000218090 MDP0000220009 MDP0000220741 MDP0000222634 MDP0000223446 MDP0000223888 MDP0000224062 MDP0000224859 MDP0000225033 MDP0000225313 MDP0000227527 MDP0000228545 MDP0000230369 MDP0000230603
MDP0000230996 MDP0000231076 MDP0000231376 MDP0000232800 MDP0000233483 MDP0000234032 MDP0000235606 MDP0000235621 MDP0000239766 MDP0000239781 MDP0000240076 MDP0000240646 MDP0000240690 MDP0000241462 MDP0000241749 MDP0000241880 MDP0000241912 MDP0000242884 MDP0000243798 MDP0000244081 MDP0000244251 MDP0000245553 MDP0000245873 MDP0000246534 MDP0000247404
MDP0000248039 MDP0000248331 MDP0000248942 MDP0000249262 MDP0000249980 MDP0000250081 MDP0000250177 MDP0000250737 MDP0000252092 MDP0000252967 MDP0000254042 MDP0000255005 MDP0000255517 MDP0000256569 MDP0000256621 MDP0000258080 MDP0000259254 MDP0000259621 MDP0000260265 MDP0000260343 MDP0000260670 MDP0000261849 MDP0000262482 MDP0000263935 MDP0000264408
MDP0000265036 MDP0000265345 MDP0000266330 MDP0000266398 MDP0000266908 MDP0000268250 MDP0000268798 MDP0000269688 MDP0000272640 MDP0000272976 MDP0000273548 MDP0000274348 MDP0000275252 MDP0000276459 MDP0000276466 MDP0000276717 MDP0000277869 MDP0000278218 MDP0000278260 MDP0000280623 MDP0000280980 MDP0000281060 MDP0000282421 MDP0000282567 MDP0000283350
MDP0000283491 MDP0000284636 MDP0000288971 MDP0000289628 MDP0000289855 MDP0000291986 MDP0000292132 MDP0000292270 MDP0000292481 MDP0000293822 MDP0000294429 MDP0000294557 MDP0000294661 MDP0000294788 MDP0000294836 MDP0000295586 MDP0000295621 MDP0000296109 MDP0000296346 MDP0000296428 MDP0000296468 MDP0000296542 MDP0000296554 MDP0000296759 MDP0000297059
MDP0000297722 MDP0000298577 MDP0000300090 MDP0000300652 MDP0000300728 MDP0000300803 MDP0000300969 MDP0000302212 MDP0000302847 MDP0000303015 MDP0000303333 MDP0000303610 MDP0000303658 MDP0000303786 MDP0000304781 MDP0000306453 MDP0000306888 MDP0000307551 MDP0000308625 MDP0000308753 MDP0000309040 MDP0000309902 MDP0000311130 MDP0000311133 MDP0000311929
MDP0000312601 MDP0000317152 MDP0000317542 MDP0000317550 MDP0000317932 MDP0000318276 MDP0000319258 MDP0000319328 MDP0000319433 MDP0000319743 MDP0000319969 MDP0000320561 MDP0000320667 MDP0000321365 MDP0000322463 MDP0000323123 MDP0000323191 MDP0000324583 MDP0000327079 MDP0000327175 MDP0000327886 MDP0000330858 MDP0000333266 MDP0000335163 MDP0000336432
MDP0000336433 MDP0000336462 MDP0000338280 MDP0000338330 MDP0000338808 MDP0000341587 MDP0000343648 MDP0000345210 MDP0000345239 MDP0000348067 MDP0000350060 MDP0000353766 MDP0000353767 MDP0000358163 MDP0000358489 MDP0000359820 MDP0000362097 MDP0000362286 MDP0000362758 MDP0000368098 MDP0000371724 MDP0000374881 MDP0000375587 MDP0000376239 MDP0000376469
MDP0000376678 MDP0000390650 MDP0000393857 MDP0000395953 MDP0000402781 MDP0000409085 MDP0000415023 MDP0000425394 MDP0000425527 MDP0000427071 MDP0000428283 MDP0000429215 MDP0000429508 MDP0000430442 MDP0000436496 MDP0000441260 MDP0000445131 MDP0000446270 MDP0000449345 MDP0000449613 MDP0000450791 MDP0000451781 MDP0000453270 MDP0000457278 MDP0000457514
MDP0000461062 MDP0000465727 MDP0000476035 MDP0000482565 MDP0000495887 MDP0000498615 MDP0000500503 MDP0000500940 MDP0000501238 MDP0000504439 MDP0000505386 MDP0000506720 MDP0000518155 MDP0000527580 MDP0000529003 MDP0000530903 MDP0000537191 MDP0000548838 MDP0000549369 MDP0000552995 MDP0000553864 MDP0000560630 MDP0000561059 MDP0000580167 MDP0000584350
MDP0000586712 MDP0000590116 MDP0000592916 MDP0000595271 MDP0000595671 MDP0000605426 MDP0000607933 MDP0000610729 MDP0000615281 MDP0000618819 MDP0000620944 MDP0000627609 MDP0000630768 MDP0000636876 MDP0000650342 MDP0000652722 MDP0000653365 MDP0000660874 MDP0000668433 MDP0000673070 MDP0000677023 MDP0000678615 MDP0000680893 MDP0000686485 MDP0000688572
MDP0000691413 MDP0000697407 MDP0000697764 MDP0000698001 MDP0000699270 MDP0000705958 MDP0000716496 MDP0000732456 MDP0000734117 MDP0000734582 MDP0000737010 MDP0000738631 MDP0000739900 MDP0000742985 MDP0000749555 MDP0000755970 MDP0000757070 MDP0000770493 MDP0000773081 MDP0000773784 MDP0000775613 MDP0000787512 MDP0000788016 MDP0000800788 MDP0000812230
MDP0000814758 MDP0000819523 MDP0000822541 MDP0000823066 MDP0000829665 MDP0000836293 MDP0000840497 MDP0000841134 MDP0000841456 MDP0000841830 MDP0000843980 MDP0000848217 MDP0000848515 MDP0000850643 MDP0000851580 MDP0000855311 MDP0000856326 MDP0000859227 MDP0000862491 MDP0000866489 MDP0000870890 MDP0000879781 MDP0000888527 MDP0000892408 MDP0000892891
MDP0000895832 MDP0000896377 MDP0000902635 MDP0000903338 MDP0000903623 MDP0000907489 MDP0000909614 MDP0000915382 MDP0000916403 MDP0000916433 MDP0000917664 MDP0000918737 MDP0000922473 MDP0000930939 MDP0000934608 MDP0000936742 MDP0000943147 MDP0000946260 MDP0000946445 MDP0000948085

Regulon: MDP0000148340 targets
